Aromatic Compounds Degradation, B Ketoadipate pathway in Erwinia amylovora CFBP1430
Subsystem of EMBL GEMs Erwinia amylovora CFBP1430, a genome-scale metabolic model of Erwinia amylovora CFBP1430. It holds 5 reactions and 2 genes.
The model file names no subsystems; reactions are grouped by the subsystem or pathway that their identifiers have in BiGG, VMH, KEGG or MetaCyc, so a group may be only a fragment of its pathway.

1. Dehydroshikimate dehydratase, EC 4.2.1.118
   3-Dehydroshikimate -> H2O + 3,4-Dihydroxybenzoate  (cytosol)
   Genes: ACFXQC_RS10005 [WP_004157921_1]

2. Protocatechuate 3 4 dioxygenase, EC 1.13.11.3
   O2 + 3,4-Dihydroxybenzoate -> 2 H+ + Cis,cis-Butadiene-1,2,4-tricarboxylate  (cytosol)

3. MUCCY kt, EC 5.5.1.2
   H+ + Cis,cis-Butadiene-1,2,4-tricarboxylate -> 4-Carboxymuconolactone  (cytosol)

4. 4CMLCL kt, EC 4.1.1.44
   H+ + 4-Carboxymuconolactone -> CO2 + 5-Oxo-4,5-dihydrofuran-2-acetate  (cytosol)

5. 3-oxoadipate enol-lactone hydrolase, EC 3.1.1.24
   H2O + 5-Oxo-4,5-dihydrofuran-2-acetate -> H+ + 3-Oxoadipate  (cytosol)
   Genes: ybfF [WP_004156656_1]

Genes: ACFXQC_RS10005, ybfF